Cell wall organisation > cell wall proteins > hydroxyproline-rich glycoprotein activities > extensin activities > extensin glycosylation > extensin beta-1,3-arabinofuranosyltransferase (XEG113)
Oryza sativa Kitaake, MapMan bin assignment (PLAZA 5.0)

Identifier: 21.4.1.3.3.3
Parent bin: Cell wall organisation > cell wall proteins > hydroxyproline-rich glycoprotein activities > extensin activities > extensin glycosylation

Genes assigned to this bin (1):
- OsKitaake03g242200
